L-threonine biosynthesis in Dankookia rubra

Class: Amino-acid biosynthesis. Proteins placed by automatic annotation (unreviewed entries).

Sub-pathway: L-threonine from L-aspartate
Step 1 of 5: aspartate kinase (EC 2.7.2.4). Genes: E2C06_22270 (A0A4R5QB88)
  L-aspartate + ATP = 4-phospho-L-aspartate + ADP [RHEA:23776]
Step 2 of 5: aspartate-semialdehyde dehydrogenase (EC 1.2.1.11). Genes: asd (E2C06_11350, A0A4R5QI74), asd (E2C06_01035, A0A4R5QP17)
  L-aspartate 4-semialdehyde + phosphate + NADP(+) = 4-phospho-L-aspartate + NADPH + H(+) [RHEA:24284]
Step 4 of 5: homoserine kinase (EC 2.7.1.39). Genes: thrB (E2C06_21610, A0A4R5QD53)
  L-homoserine + ATP = O-phospho-L-homoserine + ADP + H(+) [RHEA:13985]
Step 5 of 5: threonine synthase (EC 4.2.3.1). Genes: E2C06_16285 (A0A4V3AA31)
  O-phospho-L-homoserine + H2O = L-threonine + phosphate [RHEA:10840]

Not placed at a step:
Other members. Genes: E2C06_02775 (A0A4R5QN25)
